L-serine biosynthesis in Waltera intestinalis

Class: Amino-acid biosynthesis. Proteins placed by automatic annotation (unreviewed entries).

Sub-pathway: L-serine from 3-phospho-D-glycerate
Step 1 of 3: phosphoglycerate dehydrogenase (EC 1.1.1.95); 2-oxoglutarate reductase (EC 1.1.1.399). Genes: FYJ59_02410 (A0A6L5YGF9)
  (2R)-3-phosphoglycerate + NAD(+) = 3-phosphooxypyruvate + NADH + H(+) [RHEA:12641]
  (R)-2-hydroxyglutarate + NAD(+) = 2-oxoglutarate + NADH + H(+) [RHEA:49612]
Step 2 of 3: phosphoserine transaminase (EC 2.6.1.52). Genes: serC (FYJ59_02405, A0A6L5YFV8)
  O-phospho-L-serine + 2-oxoglutarate = 3-phosphooxypyruvate + L-glutamate [RHEA:14329]
  4-(phosphooxy)-L-threonine + 2-oxoglutarate = (R)-3-hydroxy-2-oxo-4-phosphooxybutanoate + L-glutamate [RHEA:16573]
